Pathway: Folate biosynthesis - Anaerolineaceae bacterium oral taxon 439
KEGG pathway abao00790
Organism: Anaerolineaceae bacterium oral taxon 439 (Prokaryotes > Bacteria > Chloroflexota > unclassified Anaerolineaceae)
Genes are placed on KEGG's reference pathway by orthology. The organism may not use every step.
Class: Metabolism > Metabolism of cofactors and vitamins

[Reactions]
  6-(Hydroxymethyl)-7,8-dihydropterin => Dihydropteroate. 6-(Hydroxymethyl)-7,8-dihydropterin + 4-Aminobenzoate <=> Dihydropteroate + H2O (R03066, EC 2.5.1.15). Catalysed by dihydropteroate synthase: BEQ56_01265.
  6-Hydroxymethyl-7,8-dihydropterin diphosphate => Dihydropteroate. 6-Hydroxymethyl-7,8-dihydropterin diphosphate + 4-Aminobenzoate <=> Diphosphate + Dihydropteroate (R03067, EC 2.5.1.15). Catalysed by dihydropteroate synthase: BEQ56_01265.
  Dihydropteroate => Dihydrofolate. ATP + Dihydropteroate + L-Glutamate <=> ADP + Orthophosphate + Dihydrofolate (R02237, EC 6.3.2.12, 6.3.2.17). Catalysed by dihydrofolate synthase / folylpolyglutamate synthase: BEQ56_06405.
  Molybdopterin => Adenylated molybdopterin. ATP + Molybdopterin <=> Diphosphate + Adenylated molybdopterin (R09726, EC 2.7.7.75). Catalysed by molybdopterin adenylyltransferase: BEQ56_03750.
  Adenylated molybdopterin => Molybdoenzyme molybdenum cofactor. Adenylated molybdopterin + Molybdate <=> Molybdoenzyme molybdenum cofactor + AMP + H2O (R09735, EC 2.10.1.1). Catalysed by molybdopterin molybdotransferase: BEQ56_00105.
  Tetrahydrofolate <=> THF-L-glutamate. ATP + Tetrahydrofolate + L-Glutamate <=> ADP + Orthophosphate + THF-L-glutamate (R00942, EC 6.3.2.17). Catalysed by dihydrofolate synthase / folylpolyglutamate synthase: BEQ56_06405.
  7,8-Dihydrobiopterin => Tetrahydrobiopterin. Tetrahydrobiopterin + NADP+ <=> 7,8-Dihydrobiopterin + NADPH + H+ (R11765, EC 1.5.1.33). Catalysed by pteridine reductase: BEQ56_10065.
  Molybdoenzyme molybdenum cofactor => Cytidylyl molybdenum cofactor. Molybdoenzyme molybdenum cofactor + CTP <=> Cytidylyl molybdenum cofactor + Diphosphate (R11582, EC 2.7.7.76). Catalysed by molybdenum cofactor cytidylyltransferase: BEQ56_08460.
  Biopterin => Tetrahydrobiopterin. Tetrahydrobiopterin + 2 NADP+ <=> Biopterin + 2 NADPH + 2 H+ (R01812, EC 1.5.1.33). Catalysed by pteridine reductase: BEQ56_10065.
  Biopterin => 7,8-Dihydrobiopterin. 7,8-Dihydrobiopterin + NADP+ <=> Biopterin + NADPH + H+ (R12644, EC 1.5.1.33). Catalysed by pteridine reductase: BEQ56_10065.
  THF-polyglutamate <=> THF-polyglutamate. ATP + THF-polyglutamate(n) + L-Glutamate <=> ADP + Orthophosphate + THF-polyglutamate(n+1) (R04241, EC 6.3.2.17). Catalysed by dihydrofolate synthase / folylpolyglutamate synthase: BEQ56_06405.

[Compounds on the reference map, across all species]
GTP; Tetrahydrofolate; 5-Phospho-alpha-D-ribose 1-diphosphate; 4-Hydroxybenzoate; Chorismate; Glycolaldehyde; Dihydrobiopterin; Tetrahydrobiopterin; Dihydrofolate; Folate; 4-Aminobenzoate; Sepiapterin; Dihydropteroate; 5,6,7,8-Tetrahydromethanopterin; 6-(Hydroxymethyl)-7,8-dihydropterin; 2,5-Diamino-6-(5-phospho-D-ribosylamino)pyrimidin-4(3H)-one; Pyrimidodiazepine; 7,8-Dihydrobiopterin; THF-polyglutamate; 6-Pyruvoyltetrahydropterin; 6-Lactoyl-5,6,7,8-tetrahydropterin; 6-Hydroxymethyl-7,8-dihydropterin diphosphate; 7,8-Dihydroneopterin; 7,8-Dihydroneopterin 3'-triphosphate; Formamidopyrimidine nucleoside triphosphate; 2,5-Diaminopyrimidine nucleoside triphosphate; Molybdopterin; Dihydroneopterin phosphate; Neopterin; 7,8-Dihydromethanopterin; 2,5-Diamino-6-(5'-triphosphoryl-3',4'-trihydroxy-2'-oxopentyl)-amino-4-oxopyrimidine; Biopterin; THF-L-glutamate; 4-Amino-4-deoxychorismate; 4a-Hydroxytetrahydrobiopterin; 7-Cyano-7-carbaguanine; 7-Aminomethyl-7-carbaguanine; Molybdoenzyme molybdenum cofactor; Precursor Z; Tetrahydrosarcinapterin; Adenylated molybdopterin; Guanylyl molybdenum cofactor; 6-Carboxy-5,6,7,8-tetrahydropterin; 7-Carboxy-7-carbaguanine; L-threo-Tetrahydrobiopterin; 4-(beta-D-Ribofuranosyl)aniline 5'-phosphate; N-[(7,8-Dihydropterin-6-yl)methyl]-4-(beta-D-ribofuranosyl)aniline 5'-phosphate; 7,8-Dihydroneopterin 2'-phosphate; 7,8-Dihydroneopterin 2',3'-cyclic phosphate; 5,6,7,8-Tetrahydromonapterin; 7,8-Dihydromonapterin; 7,8-Dihydroxanthopterin; 7,8-Dihydromonapterin 3'-triphosphate; 4-(beta-D-Ribofuranosyl)phenol 5'-phosphate; (8S)-3',8-Cyclo-7,8-dihydroguanosine 5'-triphosphate; Cytidylyl molybdenum cofactor; Thio-molybdenum cofactor; 6-(1'-Hydroxy-2'-oxopropyl)-tetrahydropterin

[Related pathways]
  Purine metabolism; Benzoate degradation; Phenylalanine, tyrosine and tryptophan biosynthesis; One carbon pool by folate; Methane metabolism
